Entner-Doudoroff pathway in Vibrio astriarenae

Class: Carbohydrate metabolism. Proteins placed by automatic annotation (unreviewed entries).

Member: phosphogluconate dehydratase (EC 4.2.1.12). Genes: edd (GT360_00540, A0A7Z2YCD3)
  6-phospho-D-gluconate = 2-dehydro-3-deoxy-6-phospho-D-gluconate + H2O [RHEA:17277]
